D-ribose degradation in Yersinia thracica

Class: Carbohydrate metabolism. Proteins placed by automatic annotation (unreviewed entries).

Sub-pathway: D-ribose 5-phosphate from beta-D-ribopyranose
Step 1 of 2: D-ribose pyranase (EC 5.4.99.62). Genes: rbsD (ERS008472_01399, A0A0T9P384)
  beta-D-ribopyranose = beta-D-ribofuranose [RHEA:25432]
Step 2 of 2: ribokinase (EC 2.7.1.15). Genes: rbsK (ERS008472_01403, A0A0T9P2P9)
  D-ribose + ATP = D-ribose 5-phosphate + ADP + H(+) [RHEA:13697]
